heptaprenyl diphosphate biosynthesis

Organism: Vitis vinifera
Source: GrapeCyc enzyme list, placed on PMN pathways by enzyme name (computationally predicted pathway/genome database)

Reaction steps:
1. (2E,6E)-farnesyl diphosphate + 4 3-methylbut-3-en-1-yl diphosphate => all-trans-heptaprenyl diphosphate + 4 diphosphate (EC 2.5.1.30; TRANS-HEXAPRENYLTRANSTRANSFERASE-RXN)
   enzyme: heptaprenyl diphosphate synthase, encoded by Vitvi19g00005, Vitvi06g00634

Genes (2): Vitvi19g00005, Vitvi06g00634

Identifier: PWY-5807
Pathway class: All-trans Polyprenyl Diphosphate Biosynthesis
Linked pathways: (2E,6E)-farnesyl diphosphate -> trans, trans-farnesyl diphosphate biosynthesis
Evidence in the reference record: computational

Summary (from the reference record of this pathway):
In this pathway multiple units of isopentenyl diphosphate (IPP) undergo a series of polymerizations to form a polyisoprenoid chain.

The sequential addition of isoprenyl units to (2E,6E)-farnesyl diphosphate is performed by polyprenyl diphosphate synthase enzymes such as the Escherichia coli enzyme octaprenyl diphosphate synthase.

Additional isoprenoid units are added to a maximal length that is determined by the specific enzyme. Most organisms generate polyprenyl chains of predominantly one length. Once completed, the polyprenyl chain is incorporated into other molecules, such as quinones. The enzyme that attaches the polyprenyl chain to the quinone precursor molecule does not have a preference towards a particular length. Thus, the length of the polyprenyl chain in the mature quinone molecule is determined by the predominant polyprenyl diphosphate synthase enzyme of the organism.

In most organisms there is one type of a predominant quinone, with a specific polyprenyl chain length. However, most organisms also have minor amounts of quinones with a different polyprenyl chain length.

Organisms whose main quinone contains a chain of 7 isoprenyl units include some Gram-negative bacteria (for example, the gliding bacterium Flexibacter elegans and the phototroph Allochromatium vinosum strain D), but mostly Gram-positive bacteria, such as many members of the Bacillus, Staphylococcus and Listeria genera. For a review detailing the polyprenyl chain length in different bacteria, see [PMID 7022156].
